Organism: Tilletiaria anomala UBC 951. Proteins placed by automatic annotation (unreviewed entries).

Other members. Genes: K437DRAFT_260209 (A0A066V378), K437DRAFT_259931 (A0A066VE40), K437DRAFT_32972 (A0A066WHY8)

Pathway: protein sumoylation (protein modification) in Tilletiaria anomala UBC 951.
